Cryptococcus neoformans var. grubii H99 (sysyboom/iCNG99): Fructose and mannose metabolism
Organism: Cryptococcus neoformans
31 reactions and 36 genes.

1. D-fructose 1-phosphate D-glyceraldehyde-3-phosphate-lyase, EC 4.1.2.13
   D-Fructose 1-phosphate <-> Glycerone phosphate + D-Glyceraldehyde  (cytoplasm)
   Genes: CNAG_06770 or CNAG_01675
   Note: homology;annotation

2. beta-D-fructose-1,6-bisphosphate D-glyceraldehyde-3-phosphate-lyase (glycerone-phosphate-forming), EC 4.1.2.13
   beta-D-Fructose 1,6-bisphosphate <-> Glycerone phosphate + D-Glyceraldehyde 3-phosphate  (cytoplasm)
   Genes: CNAG_06770 or CNAG_01675
   Note: homology;annotation

3. D-glyceraldehyde-3-phosphate aldose-ketose-isomerase, EC 5.3.1.1
   D-Glyceraldehyde 3-phosphate <-> Glycerone phosphate  (cytoplasm)
   Genes: CNAG_02035
   Note: homology;annotation

4. ATP:D-glyceraldehyde 3-phosphotransferase, EC 2.7.1.28
   D-Glyceraldehyde + ATP -> H+ + D-Glyceraldehyde 3-phosphate + ADP  (cytoplasm)
   Genes: CNAG_02799 or CNAG_00826
   Note: homology;annotation

5. ATP:D-mannose 6-phosphotransferase, EC 2.7.1.1, 2.7.1.7
   D-Mannose + ATP -> H+ + D-Mannose 6-phosphate + ADP  (cytoplasm)
   Genes: CNAG_05480 or CNAG_03769
   Note: homology;annotation

6. D-mannose 6-phosphate 1,6-phosphomutase, EC 5.4.2.8
   D-Mannose 6-phosphate <-> D-Mannose 1-phosphate  (cytoplasm)
   Genes: CNAG_05351
   Note: homology;annotation

7. GTP:alpha-D-mannose-1-phosphate guanylyltransferase, EC 2.7.7.13
   GTP + D-Mannose 1-phosphate -> GDP-mannose + Diphosphate  (cytoplasm)
   Genes: CNAG_03320 or CNAG_01813
   Note: homology;annotation;merlin

8. GDP-mannose+Mannan(n)<=>GDP+Mannan(n+1), EC 2.4.1.-
   GDP-mannose -> Mannan + H+ + GDP  (cytoplasm)
   Note: biomassgapfill

9. D-mannose-6-phosphate aldose-ketose-isomerase, EC 5.3.1.8
   D-Mannose 6-phosphate <-> beta-D-Fructose 6-phosphate  (cytoplasm)
   Genes: CNAG_04744 or CNAG_04312
   Note: homology;annotation

10. ATP:D-fructose-6-phosphate 1-phosphotransferase, EC 2.7.1.11
   beta-D-Fructose 6-phosphate + ATP -> H+ + beta-D-Fructose 1,6-bisphosphate + ADP  (cytoplasm)
   Genes: CNAG_04676
   Note: homology;annotation

11. beta-D-Fructose 1,6-bisphosphate 1-phosphohydrolase, EC 3.1.3.11
   H2O + beta-D-Fructose 1,6-bisphosphate -> Orthophosphate + beta-D-Fructose 6-phosphate  (cytoplasm)
   Genes: CNAG_00057
   Note: homology;annotation

12. ATP:D-fructose-6-phosphate 2-phosphotransferase, EC 2.7.1.105
   beta-D-Fructose 6-phosphate + ATP -> H+ + beta-D-Fructose 2,6-bisphosphate + ADP  (cytoplasm)
   Genes: CNAG_04221

13. D-Fructose-2,6-bisphosphate 2-phosphohydrolase, EC 3.1.3.46
   H2O + beta-D-Fructose 2,6-bisphosphate -> Orthophosphate + beta-D-Fructose 6-phosphate  (cytoplasm)
   Genes: CNAG_04221

14. D-glucitol:NADP+ oxidoreductase, EC 1.1.1.289
   NADPH + L-Sorbose + H+ -> NADP+ + D-Sorbitol  (cytoplasm)
   Genes: CNAG_05024
   Note: homology;annotation

15. D-Glucitol:NAD+ 2-oxidoreductase, EC 1.1.1.14, 1.1.1.15
   NAD+ + D-Sorbitol <-> NADH + H+ + D-Fructose  (cytoplasm)
   Genes: CNAG_06977 or CNAG_05658 or CNAG_04677 or CNAG_00115 or CNAG_01949
   Note: homology;annotation

16. ATP:D-fructose 6-phosphotransferase, EC 2.7.1.1, 2.7.1.4
   D-Fructose + ATP -> H+ + beta-D-Fructose 6-phosphate + ADP  (cytoplasm)
   Genes: CNAG_05480 or CNAG_03769
   Note: homology;annotation

17. Mannitol + NADP+ <=> D-Fructose + NADPH + H+, EC 1.1.1.138
   NADP+ + Mannitol <-> NADPH + H+ + D-Fructose  (cytoplasm)
   Genes: CNAG_02925 or CNAG_01947 or CNAG_05657 or CNAG_02553 or CNAG_02000

18. D-Glucitol:NADP+ 1-oxidoreductase, EC 1.1.1.21
   NADP+ + D-Sorbitol <-> NADPH + H+ + alpha-D-Glucose  (cytoplasm)
   Genes: CNAG_01257 or CNAG_02478 or CNAG_01896 or CNAG_03983

19. D-mannose-6-phosphate aldose-ketose-isomerase, EC 5.3.1.8
   D-Mannose 6-phosphate <-> beta-D-Fructose 6-phosphate  (nucleus)
   Genes: CNAG_04744 or CNAG_04312
   Note: homology;annotation

20. L-rhamnofuranose:NAD+ 1-oxidoreductase, EC 1.1.1.173
   NAD+ + L-Rhamnofuranose <-> NADH + L-Rhamnono-1,4-lactone + H+  (cytoplasm)
   Genes: CNAG_04097
   Note: homology;annotation

21. L-rhamno-1,4-lactone lactonohydrolase, EC 3.1.1.65
   L-Rhamnono-1,4-lactone + H2O -> L-Rhamnonate + H+  (cytoplasm)
   Note: biomassgapfill

22. L-Rhamnonate hydro-lyase, EC 4.2.1.90
   L-Rhamnonate -> H2O + 2-Dehydro-3-deoxy-L-rhamnonate  (cytoplasm)
   Genes: CNAG_04096
   Note: homology;annotation

23. 2-dehydro-3-deoxy-L-rhamnonate (S)-lactaldehyde lyase (pyruvate-forming), EC 4.1.2.53
   2-Dehydro-3-deoxy-L-rhamnonate <-> Pyruvate + (S)-Lactaldehyde  (cytoplasm)
   Genes: CNAG_02781

24. 2-dehydro-3-deoxy-L-rhamnonate:NAD+ 4-oxidoreductase, EC 1.1.1.401
   NAD+ + 2-Dehydro-3-deoxy-L-rhamnonate -> NADH + 2,4-Diketo-3-deoxy-L-fuconate  (cytoplasm)
   Note: biomassgapfill

25. L-2,4-diketo-3-deoxyrhamnoate hydrolase, EC 3.7.1.26
   H2O + 2,4-Diketo-3-deoxy-L-fuconate -> Pyruvate + 2 H+ + (S)-Lactate  (cytoplasm)
   Note: biomassgapfill

26. L-rhamnose:NADP+ 1-oxidoreductase, EC 1.1.1.377, 1.1.1.378
   NADP+ + L-Rhamnose -> NADPH + L-Rhamnono-1,4-lactone + H+  (cytoplasm)
   Genes: CNAG_04097
   Note: homology;annotation

27. L-rhamnose:NAD+ 1-oxidoreductase, EC 1.1.1.378
   NAD+ + L-Rhamnose -> NADH + L-Rhamnono-1,4-lactone + H+  (cytoplasm)
   Genes: CNAG_04097
   Note: homology;annotation

28. L-fuconate hydro-lyase, EC 4.2.1.68
   L-Fuconate -> H2O + 2-Dehydro-3-deoxy-L-fuconate  (cytoplasm)
   Genes: CNAG_03599
   Note: homology;annotation

29. Mannitol + NADP+ <=> D-Fructose + NADPH + H+, EC 1.1.1.138
   NADP+ + Mannitol <-> NADPH + H+ + D-Fructose  (mitochondria)
   Genes: CNAG_02925 or CNAG_01947 or CNAG_05657 or CNAG_02553 or CNAG_02000

30. D-allose-6-phosphate aldose-ketose-isomerase, EC 5.3.1.6
   D-Allose 6-phosphate <-> D-Allulose 6-phosphate  (cytoplasm)
   Genes: CNAG_00827 or CNAG_01395
   Note: homology;annotation;merlin

31. R13144_c
   L-Fucose -> beta-L-Fucopyranose  (cytoplasm)

Genes: CNAG_06977, CNAG_05658, CNAG_04677, CNAG_00115, CNAG_01949, CNAG_06770, CNAG_01675, CNAG_05480, CNAG_03769, CNAG_05351, CNAG_05024, CNAG_04744, CNAG_04312, CNAG_04676, CNAG_04221, CNAG_04097, CNAG_04096, CNAG_03599, CNAG_03320, CNAG_01813, CNAG_02925, CNAG_01947, CNAG_05657, CNAG_02553, CNAG_02000, CNAG_02799, CNAG_00826, CNAG_02781, CNAG_02035, CNAG_01257, CNAG_02478, CNAG_01896, CNAG_03983, CNAG_00827, CNAG_01395, CNAG_00057